# Photosynthesis > photophosphorylation > photosystem II > photosynthetic acclimation > acclimation factor activities > light-responsive regulatory protein (SEP)

Organism: Beta vulgaris
Source: MapMan bin assignment (PLAZA 5.0)

Genes assigned to this bin (4):
EL10Ac9g22295, EL10Ac8g18859, EL10Ac2g03499, EL10Ac6g14751

Identifier: 1.1.1.5.5.3
Parent bin: Photosynthesis > photophosphorylation > photosystem II > photosynthetic acclimation > acclimation factor activities
